# Fatty acid degradation - Rhodococcoides fascians D188
KEGG pathway rfa00071
Organism: Rhodococcoides fascians D188 (Prokaryotes > Bacteria > Actinomycetota > Rhodococcoides)
Derived from the reference map by orthology, which does not show that the pathway is active here.
Class: Metabolism > Lipid metabolism

beta-Oxidation (module M00087, complete in this genome)
1) Palmitoyl-CoA => trans-Hexadec-2-enoyl-CoA. Palmitoyl-CoA + FAD <=> trans-Hexadec-2-enoyl-CoA + FADH2 (R01279, EC 1.3.3.6, 1.3.8.7, 1.3.8.8). Catalysed by acyl-CoA oxidase: acrC_1 (A3L23_02825); acyl-CoA dehydrogenase: bbsG_1 (A3L23_00412), A3L23_01103, bbsG_3 (A3L23_02462), mmgC_4 (A3L23_02980), A3L23_04622, bcd_2 (A3L23_04820); long-chain-acyl-CoA dehydrogenase: mmgC_3 (A3L23_02186), acdA_8 (A3L23_04511).
2) trans-Hexadec-2-enoyl-CoA <=> (S)-3-Hydroxyhexadecanoyl-CoA. (S)-3-Hydroxyhexadecanoyl-CoA <=> trans-Hexadec-2-enoyl-CoA + H2O (R04738, EC 4.2.1.17). Catalysed by enoyl-CoA hydratase: echA8_2 (A3L23_03257), A3L23_04767; 3-hydroxyacyl-CoA dehydrogenase / enoyl-CoA hydratase / 3-hydroxybutyryl-CoA epimerase: fadB_3 (A3L23_02185), fadJ (A3L23_02334); enoyl-CoA hydratase: fadB_2 (A3L23_01591).
3) (S)-3-Hydroxyhexadecanoyl-CoA <=> 3-Oxopalmitoyl-CoA. (S)-3-Hydroxyhexadecanoyl-CoA + NAD+ <=> 3-Oxopalmitoyl-CoA + NADH + H+ (R04737, EC 1.1.1.35). Catalysed by 3-hydroxyacyl-CoA dehydrogenase / enoyl-CoA hydratase / 3-hydroxybutyryl-CoA epimerase: fadB_3, fadJ.
4) 3-Oxopalmitoyl-CoA <=> Tetradecanoyl-CoA + Acetyl-CoA. Tetradecanoyl-CoA + Acetyl-CoA <=> CoA + 3-Oxopalmitoyl-CoA (R03991, EC 2.3.1.16). Catalysed by acetyl-CoA acyltransferase: paaJ_2 (A3L23_04449).
5) Tetradecanoyl-CoA => trans-Tetradec-2-enoyl-CoA. Tetradecanoyl-CoA + FAD <=> trans-Tetradec-2-enoyl-CoA + FADH2 (R03990, EC 1.3.3.6, 1.3.8.7, 1.3.8.8). Catalysed by acyl-CoA oxidase: acrC_1; acyl-CoA dehydrogenase: bbsG_1, A3L23_01103, bbsG_3, mmgC_4, A3L23_04622, bcd_2; long-chain-acyl-CoA dehydrogenase: mmgC_3, acdA_8.
6) trans-Tetradec-2-enoyl-CoA <=> (S)-3-Hydroxytetradecanoyl-CoA. (S)-3-Hydroxytetradecanoyl-CoA <=> trans-Tetradec-2-enoyl-CoA + H2O (R04740, EC 4.2.1.17). Catalysed by enoyl-CoA hydratase: echA8_2, A3L23_04767; 3-hydroxyacyl-CoA dehydrogenase / enoyl-CoA hydratase / 3-hydroxybutyryl-CoA epimerase: fadB_3, fadJ; enoyl-CoA hydratase: fadB_2.
7) (S)-3-Hydroxytetradecanoyl-CoA <=> 3-Oxotetradecanoyl-CoA. (S)-3-Hydroxytetradecanoyl-CoA + NAD+ <=> 3-Oxotetradecanoyl-CoA + NADH (R04739, EC 1.1.1.35). Catalysed by 3-hydroxyacyl-CoA dehydrogenase / enoyl-CoA hydratase / 3-hydroxybutyryl-CoA epimerase: fadB_3, fadJ.
8) 3-Oxotetradecanoyl-CoA <=> Lauroyl-CoA + Acetyl-CoA. Lauroyl-CoA + Acetyl-CoA <=> CoA + 3-Oxotetradecanoyl-CoA (R03858, EC 2.3.1.16). Catalysed by acetyl-CoA acyltransferase: paaJ_2.
9) Lauroyl-CoA => 2-trans-Dodecenoyl-CoA. Lauroyl-CoA + FAD <=> 2-trans-Dodecenoyl-CoA + FADH2 (R03857, EC 1.3.3.6, 1.3.8.7, 1.3.8.8). Catalysed by acyl-CoA oxidase: acrC_1; acyl-CoA dehydrogenase: bbsG_1, A3L23_01103, bbsG_3, mmgC_4, A3L23_04622, bcd_2; long-chain-acyl-CoA dehydrogenase: mmgC_3, acdA_8.
10) 2-trans-Dodecenoyl-CoA <=> (S)-3-Hydroxydodecanoyl-CoA. (S)-3-Hydroxydodecanoyl-CoA <=> 2-trans-Dodecenoyl-CoA + H2O (R04170, EC 4.2.1.17). Catalysed by enoyl-CoA hydratase: echA8_2, A3L23_04767; 3-hydroxyacyl-CoA dehydrogenase / enoyl-CoA hydratase / 3-hydroxybutyryl-CoA epimerase: fadB_3, fadJ; enoyl-CoA hydratase: fadB_2.
11) (S)-3-Hydroxydodecanoyl-CoA <=> 3-Oxododecanoyl-CoA. (S)-3-Hydroxydodecanoyl-CoA + NAD+ <=> 3-Oxododecanoyl-CoA + NADH + H+ (R04741, EC 1.1.1.35). Catalysed by 3-hydroxyacyl-CoA dehydrogenase / enoyl-CoA hydratase / 3-hydroxybutyryl-CoA epimerase: fadB_3, fadJ.
12) 3-Oxododecanoyl-CoA <=> Decanoyl-CoA + Acetyl-CoA. Decanoyl-CoA + Acetyl-CoA <=> CoA + 3-Oxododecanoyl-CoA (R04742, EC 2.3.1.16). Catalysed by acetyl-CoA acyltransferase: paaJ_2.
13) Decanoyl-CoA => trans-Dec-2-enoyl-CoA. Decanoyl-CoA + FAD <=> trans-Dec-2-enoyl-CoA + FADH2 (R04754, EC 1.3.3.6, 1.3.8.7, 1.3.8.8). Catalysed by acyl-CoA oxidase: acrC_1; acyl-CoA dehydrogenase: bbsG_1, A3L23_01103, bbsG_3, mmgC_4, A3L23_04622, bcd_2; long-chain-acyl-CoA dehydrogenase: mmgC_3, acdA_8.
14) trans-Dec-2-enoyl-CoA <=> (S)-Hydroxydecanoyl-CoA. (S)-Hydroxydecanoyl-CoA <=> trans-Dec-2-enoyl-CoA + H2O (R04744, EC 4.2.1.17). Catalysed by enoyl-CoA hydratase: echA8_2, A3L23_04767; 3-hydroxyacyl-CoA dehydrogenase / enoyl-CoA hydratase / 3-hydroxybutyryl-CoA epimerase: fadB_3, fadJ; enoyl-CoA hydratase: fadB_2.
15) (S)-Hydroxydecanoyl-CoA <=> 3-Oxodecanoyl-CoA. Reaction R04743. No gene is listed for this step.
16) 3-Oxodecanoyl-CoA <=> Octanoyl-CoA + Acetyl-CoA. Octanoyl-CoA + Acetyl-CoA <=> CoA + 3-Oxodecanoyl-CoA (R03778, EC 2.3.1.16). Catalysed by acetyl-CoA acyltransferase: paaJ_2.
17) Octanoyl-CoA => trans-Oct-2-enoyl-CoA. Octanoyl-CoA + FAD <=> trans-Oct-2-enoyl-CoA + FADH2 (R03777, EC 1.3.3.6, 1.3.8.7, 1.3.8.8). Catalysed by acyl-CoA oxidase: acrC_1; acyl-CoA dehydrogenase: bbsG_1, A3L23_01103, bbsG_3, mmgC_4, A3L23_04622, bcd_2; long-chain-acyl-CoA dehydrogenase: mmgC_3, acdA_8.
18) trans-Oct-2-enoyl-CoA <=> (S)-3-Hydroxyoctanoyl-CoA. (S)-3-Hydroxyoctanoyl-CoA <=> trans-Oct-2-enoyl-CoA + H2O (R04746, EC 4.2.1.17). Catalysed by enoyl-CoA hydratase: echA8_2, A3L23_04767; 3-hydroxyacyl-CoA dehydrogenase / enoyl-CoA hydratase / 3-hydroxybutyryl-CoA epimerase: fadB_3, fadJ; enoyl-CoA hydratase: fadB_2.
19) (S)-3-Hydroxyoctanoyl-CoA <=> 3-Oxooctanoyl-CoA. (S)-3-Hydroxyoctanoyl-CoA + NAD+ <=> 3-Oxooctanoyl-CoA + NADH + H+ (R04745, EC 1.1.1.35). Catalysed by 3-hydroxyacyl-CoA dehydrogenase / enoyl-CoA hydratase / 3-hydroxybutyryl-CoA epimerase: fadB_3, fadJ.
20) 3-Oxooctanoyl-CoA <=> Hexanoyl-CoA + Acetyl-CoA. Hexanoyl-CoA + Acetyl-CoA <=> CoA + 3-Oxooctanoyl-CoA (R04747, EC 2.3.1.16). Catalysed by acetyl-CoA acyltransferase: paaJ_2.
21) Hexanoyl-CoA => trans-Hex-2-enoyl-CoA. Hexanoyl-CoA + FAD <=> trans-Hex-2-enoyl-CoA + FADH2 (R04751, EC 1.3.3.6, 1.3.8.7, 1.3.8.8). Catalysed by acyl-CoA oxidase: acrC_1; acyl-CoA dehydrogenase: bbsG_1, A3L23_01103, bbsG_3, mmgC_4, A3L23_04622, bcd_2; long-chain-acyl-CoA dehydrogenase: mmgC_3, acdA_8.
22) trans-Hex-2-enoyl-CoA <=> (S)-Hydroxyhexanoyl-CoA. (S)-Hydroxyhexanoyl-CoA <=> trans-Hex-2-enoyl-CoA + H2O (R04749, EC 4.2.1.17). Catalysed by enoyl-CoA hydratase: echA8_2, A3L23_04767; 3-hydroxyacyl-CoA dehydrogenase / enoyl-CoA hydratase / 3-hydroxybutyryl-CoA epimerase: fadB_3, fadJ.
23) (S)-Hydroxyhexanoyl-CoA <=> 3-Oxohexanoyl-CoA. (S)-Hydroxyhexanoyl-CoA + NAD+ <=> 3-Oxohexanoyl-CoA + NADH + H+ (R04748, EC 1.1.1.35). Catalysed by 3-hydroxyacyl-CoA dehydrogenase / enoyl-CoA hydratase / 3-hydroxybutyryl-CoA epimerase: fadB_3, fadJ.
24) 3-Oxohexanoyl-CoA <=> Butanoyl-CoA + Acetyl-CoA. Acetyl-CoA + Butanoyl-CoA <=> CoA + 3-Oxohexanoyl-CoA (R01177, EC 2.3.1.16, 2.3.1.9). Catalysed by acetyl-CoA C-acetyltransferase: fadA_1 (A3L23_00314), fadI (A3L23_01384), A3L23_02150, fadA_2 (A3L23_02333), A3L23_02960, A3L23_03568, pcaF (A3L23_03716); acetyl-CoA acyltransferase: paaJ_2.
25) Butanoyl-CoA => Crotonoyl-CoA. Butanoyl-CoA + FAD <=> FADH2 + Crotonoyl-CoA (R01175, EC 1.3.3.6, 1.3.8.7). Catalysed by acyl-CoA oxidase: acrC_1; acyl-CoA dehydrogenase: bbsG_1, A3L23_01103, bbsG_3, mmgC_4, A3L23_04622, bcd_2.
26) Crotonoyl-CoA <=> (S)-3-Hydroxybutanoyl-CoA. (S)-3-Hydroxybutanoyl-CoA <=> Crotonoyl-CoA + H2O (R03026, EC 4.2.1.17). Catalysed by enoyl-CoA hydratase: echA8_2, A3L23_04767; 3-hydroxyacyl-CoA dehydrogenase / enoyl-CoA hydratase / 3-hydroxybutyryl-CoA epimerase: fadB_3, fadJ; enoyl-CoA hydratase: fadB_2.
27) (S)-3-Hydroxybutanoyl-CoA <=> Acetoacetyl-CoA. (S)-3-Hydroxybutanoyl-CoA + NAD+ <=> Acetoacetyl-CoA + NADH + H+ (R01975, EC 1.1.1.35). Catalysed by 3-hydroxyacyl-CoA dehydrogenase / enoyl-CoA hydratase / 3-hydroxybutyryl-CoA epimerase: fadB_3, fadJ.
28) Acetoacetyl-CoA <=> Acetyl-CoA. 2 Acetyl-CoA <=> CoA + Acetoacetyl-CoA (R00238, EC 2.3.1.16, 2.3.1.9). Catalysed by acetyl-CoA C-acetyltransferase: fadA_1, fadI, A3L23_02150, fadA_2, A3L23_02960, A3L23_03568, pcaF; acetyl-CoA acyltransferase: paaJ_2.

Further reactions
* Hexadecanoic acid <=> Palmitoyl-CoA. ATP + Hexadecanoic acid + CoA <=> AMP + Palmitoyl-CoA + Diphosphate (R01280, EC 6.2.1.3). Catalysed by long-chain-fatty-acid---CoA ligase: lcfB_1 (A3L23_00410), lcfB_3 (A3L23_02124), A3L23_03167, A3L23_03918.
* (S)-3-Hydroxybutanoyl-CoA <=> (R)-3-Hydroxybutanoyl-CoA (R03276, EC 5.1.2.3). Catalysed by 3-hydroxyacyl-CoA dehydrogenase / enoyl-CoA hydratase / 3-hydroxybutyryl-CoA epimerase: fadB_3, fadJ.
* Glutaryl-CoA => Crotonoyl-CoA. Glutaryl-CoA + FAD <=> FADH2 + Crotonoyl-CoA + CO2 (R02487, EC 1.3.8.6). Catalysed by glutaryl-CoA dehydrogenase: acdA_1 (A3L23_00134), acdA_2 (A3L23_00311).
* Primary alcohol <=> Aldehyde. Primary alcohol + NAD+ <=> Aldehyde + NADH + H+ (R00623, EC 1.1.1.1). Catalysed by alcohol dehydrogenase, propanol-preferring: adhT_1 (A3L23_01149).
* Aldehyde <=> Fatty acid. Aldehyde + NAD+ + H2O <=> Fatty acid + NADH + H+ (R00631, EC 1.2.1.3). Catalysed by aldehyde dehydrogenase (NAD+): ald_1 (A3L23_01007).
* Fatty acid => omega-Hydroxy fatty acid. Fatty acid + Oxygen + 2 Reduced rubredoxin + 2 H+ <=> omega-Hydroxy fatty acid + 2 Oxidized rubredoxin + H2O (R01347, EC 1.14.15.3). Catalysed by alkane 1-monooxygenase: alkB_1 (A3L23_00039), alkB_2 (A3L23_01166), alkB_3 (A3L23_01600).
* Oxidized rubredoxin => Reduced rubredoxin. 2 Reduced rubredoxin + NAD+ + H+ <=> 2 Oxidized rubredoxin + NADH (R02000, EC 1.18.1.3). Catalysed by 3-phenylpropionate/trans-cinnamate dioxygenase ferredoxin reductase component: thcD_1 (A3L23_01169), bedA (A3L23_01317), thcD_2 (A3L23_03552), camA (A3L23_05141).
* Reduced rubredoxin + Alkane => Primary alcohol + Oxidized rubredoxin. Alkane + 2 Reduced rubredoxin + Oxygen + 2 H+ <=> 2 Oxidized rubredoxin + Primary alcohol + H2O (R02281, EC 1.14.15.3). Catalysed by alkane 1-monooxygenase: alkB_1, alkB_2, alkB_3.

Modules complete in this genome
* beta-Oxidation, acyl-CoA synthesis (M00086)
* beta-Oxidation (M00087)
